A KEGG organism pathway
Organism: Serratia marcescens WW4 (Prokaryotes > Bacteria > Enterobacteria > Serratia)
Genes are placed on KEGG's reference pathway by orthology. The organism may not use every step.

[Reaction sequence 1]
(1) L-Aspartate => 4-Phospho-L-aspartate. ATP + L-Aspartate <=> ADP + 4-Phospho-L-aspartate (R00480, EC 2.7.2.4). Catalysed by aspartate kinase: lysC (SMWW4_v1c44470); bifunctional aspartokinase / homoserine dehydrogenase 1: thrA (SMWW4_v1c06750); bifunctional aspartokinase / homoserine dehydrogenase 2: metL (SMWW4_v1c47160).
(2) 4-Phospho-L-aspartate => L-Aspartate 4-semialdehyde. L-Aspartate 4-semialdehyde + Orthophosphate + NADP+ <=> 4-Phospho-L-aspartate + NADPH + H+ (R02291, EC 1.2.1.11). Catalysed by aspartate-semialdehyde dehydrogenase: asd (SMWW4_v1c45990).
(3) L-Aspartate 4-semialdehyde <=> L-Homoserine. L-Homoserine + NAD+ <=> L-Aspartate 4-semialdehyde + NADH + H+ (R01773, EC 1.1.1.3). Catalysed by bifunctional aspartokinase / homoserine dehydrogenase 1: thrA; bifunctional aspartokinase / homoserine dehydrogenase 2: metL. Alternatively: L-Homoserine + NADP+ <=> L-Aspartate 4-semialdehyde + NADPH + H+ (R01775, EC 1.1.1.3). Catalysed by bifunctional aspartokinase / homoserine dehydrogenase 1: thrA; bifunctional aspartokinase / homoserine dehydrogenase 2: metL.
(4) L-Homoserine => O-Phospho-L-homoserine. ATP + L-Homoserine <=> ADP + O-Phospho-L-homoserine (R01771, EC 2.7.1.39). Catalysed by homoserine kinase: thrB (SMWW4_v1c06760).
(5) O-Phospho-L-homoserine => L-Threonine. O-Phospho-L-homoserine + H2O <=> L-Threonine + Orthophosphate (R01466, EC 4.2.3.1). Catalysed by threonine synthase: thrC (SMWW4_v1c06770).

[Reaction sequence 2]
(1) 3-Phospho-D-glycerate <=> 3-Phosphonooxypyruvate. 3-Phospho-D-glycerate + NAD+ <=> 3-Phosphonooxypyruvate + NADH + H+ (R01513, EC 1.1.1.95). Catalysed by D-3-phosphoglycerate dehydrogenase / 2-oxoglutarate reductase: serA (SMWW4_v1c40350).
(2) 3-Phosphonooxypyruvate <=> O-Phospho-L-serine. O-Phospho-L-serine + 2-Oxoglutarate <=> 3-Phosphonooxypyruvate + L-Glutamate (R04173, EC 2.6.1.52). Catalysed by phosphoserine aminotransferase: serC (SMWW4_v1c16890).
(3) O-Phospho-L-serine => L-Serine. O-Phospho-L-serine + H2O <=> L-Serine + Orthophosphate (R00582, EC 3.1.3.3). Catalysed by phosphoserine phosphatase: SMWW4_v1c06570.

[Reaction sequence 3]
(1) Choline => Betaine aldehyde. Choline + Acceptor <=> Betaine aldehyde + Reduced acceptor (R01025, EC 1.1.99.1). Catalysed by choline dehydrogenase: betA (SMWW4_v1c14960).
(2) Betaine aldehyde => Betaine. Betaine aldehyde + NAD+ + H2O <=> Betaine + NADH + 2 H+ (R02565, EC 1.2.1.8). Catalysed by betaine-aldehyde dehydrogenase: betB (SMWW4_v1c14950). Alternatively: Betaine aldehyde + NADP+ + H2O <=> Betaine + NADPH + 2 H+ (R02566, EC 1.2.1.8). Catalysed by betaine-aldehyde dehydrogenase: betB.

[Reaction sequence 4]
(1) Glycine + Lipoylprotein <=> [Protein]-S8-aminomethyldihydrolipoyllysine + CO2 (R03425, EC 1.4.4.2). Catalysed by glycine cleavage system P protein (glycine dehydrogenase): gcvP (SMWW4_v1c40260).
(2) [Protein]-S8-aminomethyldihydrolipoyllysine + Tetrahydrofolate <=> Dihydrolipoylprotein + 5,10-Methylenetetrahydrofolate + Ammonia (R04125, EC 2.1.2.10). Catalysed by glycine cleavage system T protein (aminomethyltransferase): gcvT (SMWW4_v1c40280).
(3) Dihydrolipoylprotein => Lipoylprotein. Dihydrolipoylprotein + NAD+ <=> Lipoylprotein + NADH + H+ (R03815, EC 1.8.1.4). Catalysed by dihydrolipoyl dehydrogenase: lpd (SMWW4_v1c41140), SMWW4_v1c47070.
(4) From the substrate of step 2: Glycine + Tetrahydrofolate => Ammonia + 5,10-Methylenetetrahydrofolate. Glycine + Tetrahydrofolate + NAD+ <=> 5,10-Methylenetetrahydrofolate + Ammonia + CO2 + NADH + H+ (R01221, EC 1.4.1.27). Catalysed by glycine cleavage system P protein (glycine dehydrogenase): gcvP; dihydrolipoyl dehydrogenase: lpd, SMWW4_v1c47070; glycine cleavage system T protein (aminomethyltransferase): gcvT; glycine cleavage system H protein: gcvH (SMWW4_v1c40270).

[Reaction sequence 5]
(1) L-Serine + L-Homocysteine => L-Cystathionine. L-Serine + L-Homocysteine <=> L-Cystathionine + H2O (R01290, EC 4.2.1.22). Catalysed by cystathionine beta-synthase: SMWW4_v1c16120.
(2) L-Cystathionine <=> L-Cysteine. L-Cystathionine + H2O <=> L-Cysteine + Ammonia + 2-Oxobutanoate (R01001, EC 4.4.1.1). Catalysed by cystathionine gamma-lyase: SMWW4_v1c16110.

[Further reactions]
  L-Aspartate 4-semialdehyde => L-2,4-Diaminobutanoate. L-Glutamate + L-Aspartate 4-semialdehyde <=> 2-Oxoglutarate + L-2,4-Diaminobutanoate (R06977, EC 2.6.1.76). Catalysed by diaminobutyrate-2-oxoglutarate transaminase: SMWW4_v1c24180.
  Glycine <=> L-Serine. 5,10-Methylenetetrahydrofolate + Glycine + H2O <=> Tetrahydrofolate + L-Serine (R00945, EC 2.1.2.1). Catalysed by glycine hydroxymethyltransferase: glyA (SMWW4_v1c37390).
  L-Serine => Pyruvate. L-Serine <=> Pyruvate + Ammonia (R00220, EC 4.3.1.17, 4.3.1.19). Catalysed by L-serine dehydratase: SMWW4_v1c16260, SMWW4_v1c28280; threonine dehydratase: SMWW4_v1c00380, ilvA (SMWW4_v1c46900).
  L-2,4-Diaminobutanoate => 1,3-Diaminopropane. L-2,4-Diaminobutanoate <=> 1,3-Diaminopropane + CO2 (R07650, EC 4.1.1.86). Catalysed by L-2,4-diaminobutyrate decarboxylase: SMWW4_v1c24170.
  L-Threonine <=> Glycine. L-Threonine <=> Glycine + Acetaldehyde (R00751, EC 4.1.2.48). Catalysed by threonine aldolase: ltaE (SMWW4_v1c16600).
  Glycine <=> L-2-Amino-3-oxobutanoic acid. Acetyl-CoA + Glycine <=> CoA + L-2-Amino-3-oxobutanoic acid (R00371, EC 2.3.1.29). Catalysed by glycine C-acetyltransferase: kbl (SMWW4_v1c47550).
  Glycine => 5-Aminolevulinate. Succinyl-CoA + Glycine <=> 5-Aminolevulinate + CoA + CO2 (R00830, EC 2.3.1.37). Catalysed by 5-aminolevulinate synthase: SMWW4_v1c17770.
  Glycine <=> L-Allothreonine. L-Allothreonine <=> Glycine + Acetaldehyde (R06171, EC 4.1.2.48). Catalysed by threonine aldolase: ltaE.
  L-Allothreonine => L-2-Amino-3-oxobutanoic acid. L-Allothreonine + NADP+ <=> L-2-Amino-3-oxobutanoic acid + NADPH + H+ (R10851, EC 1.1.1.381). Catalysed by 3-hydroxy acid dehydrogenase / malonic semialdehyde reductase: ydfG (SMWW4_v1c23130).
  L-Threonine => 2-Oxobutanoate. L-Threonine <=> 2-Oxobutanoate + Ammonia (R00996, EC 4.3.1.19). Catalysed by threonine dehydratase: SMWW4_v1c00380, ilvA.
  L-Threonine => L-2-Amino-3-oxobutanoic acid. L-Threonine + NAD+ <=> L-2-Amino-3-oxobutanoic acid + NADH + H+ (R01465, EC 1.1.1.103). Catalysed by threonine 3-dehydrogenase: tdh (SMWW4_v1c47540).
  L-Serine <=> D-Serine (R00589, EC 5.1.1.10). Catalysed by amino-acid racemase: SMWW4_v1c35300.
  D-Serine <=> Pyruvate. D-Serine <=> Pyruvate + Ammonia (R00221, EC 4.3.1.18). Catalysed by D-serine dehydratase: dsdA (SMWW4_v1c24950).
  L-Serine => L-Cysteine. L-Serine + Hydrogen sulfide <=> L-Cysteine + H2O (R00891, EC 4.2.1.22). Catalysed by cystathionine beta-synthase: SMWW4_v1c16120.
  L-Serine => Phosphatidylserine. CDP-diacylglycerol + L-Serine <=> CMP + Phosphatidylserine (R01800, EC 2.7.8.8). Catalysed by CDP-diacylglycerol---serine O-phosphatidyltransferase: pssA (SMWW4_v1c38710).
  L-Serine => L-Tryptophan. L-Serine + Indoleglycerol phosphate <=> L-Tryptophan + D-Glyceraldehyde 3-phosphate + H2O (R02722, EC 4.2.1.20). Catalysed by tryptophan synthase alpha chain: trpA (SMWW4_v1c26820); tryptophan synthase beta chain: trpB (SMWW4_v1c26810).
  D-Glycerate <=> Hydroxypyruvate. D-Glycerate + NAD+ <=> Hydroxypyruvate + NADH + H+ (R01388, EC 1.1.1.81). Catalysed by glyoxylate/hydroxypyruvate/2-ketogluconate reductase: ghrB (SMWW4_v1c00480); glyoxylate/hydroxypyruvate reductase: ghrA (SMWW4_v1c18930).
  D-Glycerate <=> Hydroxypyruvate. D-Glycerate + NADP+ <=> Hydroxypyruvate + NADPH + H+ (R01392, EC 1.1.1.79, 1.1.1.81). Catalysed by glyoxylate/hydroxypyruvate/2-ketogluconate reductase: ghrB; glyoxylate/hydroxypyruvate reductase: ghrA.
  D-Glycerate => 2-Phospho-D-glycerate. D-Glycerate + ATP <=> 2-Phospho-D-glycerate + ADP (R08572, EC 2.7.1.165). Catalysed by glycerate 2-kinase: garK (SMWW4_v1c10810), glxK (SMWW4_v1c11150).
  2-Phospho-D-glycerate <=> 3-Phospho-D-glycerate (R01518, EC 5.4.2.11, 5.4.2.12). Catalysed by 2,3-bisphosphoglycerate-dependent phosphoglycerate mutase: gpmA (SMWW4_v1c12540); 2,3-bisphosphoglycerate-independent phosphoglycerate mutase: gpmM (SMWW4_v1c47510); 2,3-bisphosphoglycerate-dependent phosphoglycerate mutase: ytjC (SMWW4_v1c06700).

[Compounds on the reference map, across all species]
CO2; Ammonia; Pyruvate; Glycine; Glyoxylate; L-Aspartate; L-Serine; L-Tryptophan; L-Cysteine; Tetrahydrofolate; 2-Oxobutanoate; Choline; 5,10-Methylenetetrahydrofolate; Hydroxypyruvate; L-Threonine; 3-Phospho-D-glycerate; Sarcosine; D-Glycerate; L-Homoserine; Creatine; 5-Aminolevulinate; L-Aspartate 4-semialdehyde; Methylglyoxal; Betaine aldehyde; Guanidinoacetate; 2-Phospho-D-glycerate; Betaine; D-Serine; 1,3-Diaminopropane; O-Phospho-L-serine; N,N-Dimethylglycine; O-Phospho-L-homoserine; [Protein]-S8-aminomethyldihydrolipoyllysine; Aminoacetone; Lipoylprotein; L-Cystathionine; Phosphatidylserine; Dihydrolipoylprotein; 4-Phospho-L-aspartate; (R)-1-Aminopropan-2-ol; 3-Phosphonooxypyruvate; L-2,4-Diaminobutanoate; L-2-Amino-3-oxobutanoic acid; L-Allothreonine; Ectoine; N(gamma)-Acetyldiaminobutyrate; 5-Hydroxyectoine; N(alpha)-Acetyl-L-2,4-diaminobutyrate

The pathway described above: Glycine, serine and threonine metabolism - Serratia marcescens WW4
KEGG pathway smw00260
Class: Metabolism > Amino acid metabolism

Serine is derived from 3-phospho-D-glycerate, an intermediate of glycolysis, and glycine is derived from serine. Threonine is an essential amino acid, which animals cannot synthesize. In bacteria and plants, threonine is derived from aspartate.

[Modules complete in this genome]
  Serine biosynthesis, glycerate-3P => serine (M00020)
  Cysteine biosynthesis, homocysteine + serine => cysteine (M00338)
  Threonine biosynthesis, aspartate => homoserine => threonine (M00018)
  Betaine biosynthesis, choline => betaine (M00555)
  Glycine cleavage system (M00621)

[Related pathways]
  Glycolysis / Gluconeogenesis; Citrate cycle (TCA cycle); Purine metabolism; Alanine, aspartate and glutamate metabolism; Cysteine and methionine metabolism; Valine, leucine and isoleucine biosynthesis; Lysine biosynthesis; Arginine and proline metabolism; Cyanoamino acid metabolism; D-Amino acid metabolism; Glycerophospholipid metabolism; Sphingolipid metabolism; Pyruvate metabolism; Glyoxylate and dicarboxylate metabolism; Propanoate metabolism; Methane metabolism; Porphyrin metabolism; Sulfur metabolism
